Hexose metabolism in Volvox africanus

Class: Carbohydrate metabolism. Proteins placed by automatic annotation (unreviewed entries).

Member: aldose 1-epimerase (EC 5.1.3.3). Genes: Vafri_6358 (A0A8J4B2E4)
  alpha-D-glucose = beta-D-glucose [RHEA:10264]
Member: hexokinase (EC 2.7.1.1). Genes: Vafri_5115 (A0A8J4AVL7)
  a D-hexose + ATP = a D-hexose 6-phosphate + ADP + H(+) [RHEA:22740]
  D-fructose + ATP = D-fructose 6-phosphate + ADP + H(+) [RHEA:16125]
